Fatty acid biosynthesis in Trametes cinnabarina

Class: Lipid metabolism. Proteins placed by automatic annotation (unreviewed entries).

Member: very-long-chain (3R)-3-hydroxyacyl-CoA dehydratase (EC 4.2.1.134). Genes: BN946_scf184941.g20 (A0A060SMA7)
  a very-long-chain (3R)-3-hydroxyacyl-CoA = a very-long-chain (2E)-enoyl-CoA + H2O [RHEA:45812]
